Prephenate biosynthesis in Lentinula edodes

Class: Metabolic intermediate biosynthesis. Proteins placed by automatic annotation (unreviewed entries).

Sub-pathway: prephenate from chorismate
Step 1 of 1: chorismate mutase (EC 5.4.99.5). Genes: LENED_001395 (A0A1Q3DY91)
  chorismate = prephenate [RHEA:13897]
